Pentose phosphate pathway in Baryphthengus martii

Class: Carbohydrate degradation. Proteins placed by automatic annotation (unreviewed entries).

Sub-pathway: D-ribose 5-phosphate from D-ribulose 5-phosphate (non-oxidative stage)
Step 1 of 1: ribose-5-phosphate isomerase (EC 5.3.1.6). Genes: Rpia (BARMAR_R13795, A0A7K9E9D6)
  aldehydo-D-ribose 5-phosphate = D-ribulose 5-phosphate [RHEA:14657]

Sub-pathway: D-glyceraldehyde 3-phosphate and beta-D-fructose 6-phosphate from D-ribose 5-phosphate and D-xylulose 5-phosphate (non-oxidative stage)
Step 2 of 3: transaldolase (EC 2.2.1.2). Genes: Taldo1 (BARMAR_R02912, A0A7K9EJ45)
  D-sedoheptulose 7-phosphate + D-glyceraldehyde 3-phosphate = D-erythrose 4-phosphate + beta-D-fructose 6-phosphate [RHEA:17053]

Sub-pathway: D-ribulose 5-phosphate from D-glucose 6-phosphate (oxidative stage)
Step 2 of 3: 6-phosphogluconolactonase (EC 3.1.1.31). Genes: Pgls (BARMAR_R03706, A0A7K9ECH7)
  6-phospho-D-glucono-1,5-lactone + H2O = 6-phospho-D-gluconate + H(+) [RHEA:12556]
Step 2 of 3: 6-phosphogluconolactonase (EC 3.1.1.31); glucose-6-phosphate dehydrogenase (NADP(+)) (EC 1.1.1.49); glucose-6-phosphate dehydrogenase [NAD(P)(+)] (EC 1.1.1.363); glucose 1-dehydrogenase [NAD(P)(+)] (EC 1.1.1.47). Genes: H6pd (BARMAR_R06139, A0A7K9E6E6)
  6-phospho-D-glucono-1,5-lactone + H2O = 6-phospho-D-gluconate + H(+) [RHEA:12556]
  D-glucose 6-phosphate + NADP(+) = 6-phospho-D-glucono-1,5-lactone + NADPH + H(+) [RHEA:15841]
  D-glucose 6-phosphate + NAD(+) = 6-phospho-D-glucono-1,5-lactone + NADH + H(+) [RHEA:38215]
  D-glucose + NADP(+) = D-glucono-1,5-lactone + NADPH + H(+) [RHEA:14405]
  D-galactose 6-phosphate + NAD(+) = 6-phospho-D-galactono-1,5-lactone + NADH + H(+) [RHEA:62076]
  2-deoxy-D-glucose 6-phosphate + NADP(+) = 2-deoxy-6-phospho-D-glucono-1,5-lactone + NADPH + H(+) [RHEA:62068]
  D-glucosamine 6-phosphate + NADP(+) = 2-amino-2-deoxy-6-phospho-D-glucono-1,5-lactone + NADPH + 2 H(+) [RHEA:62088]
  D-glucose + NAD(+) = D-glucono-1,5-lactone + NADH + H(+) [RHEA:14293]
  D-galactose 6-phosphate + NADP(+) = 6-phospho-D-galactono-1,5-lactone + NADPH + H(+) [RHEA:62072]
  2-deoxy-D-glucose 6-phosphate + NAD(+) = 2-deoxy-6-phospho-D-glucono-1,5-lactone + NADH + H(+) [RHEA:62064]
  D-glucose 6-sulfate + NADP(+) = 6-sulfo-D-glucono-1,5-lactone + NADPH + H(+) [RHEA:62080]
